Pathway: Thiamine metabolism - Sediminibacterium longum
KEGG pathway slog00730
Organism: Sediminibacterium longum (Prokaryotes > Bacteria > Bacteroidota > Sediminibacterium)
Derived from the reference map by orthology, which does not show that the pathway is active here.
Only part of this genome's gene assignments is listed here.
Class: Metabolism > Metabolism of cofactors and vitamins

Reactions
* Thiamin monophosphate => Thiamin diphosphate. ATP + Thiamin monophosphate <=> ADP + Thiamin diphosphate (R00617, EC 2.7.4.16). Catalysed by thiamine-monophosphate kinase: thiL (KACHI17_20240).
